# beta-Alanine metabolism - Thermococcus piezophilus
KEGG pathway tpie00410
Organism: Thermococcus piezophilus (Prokaryotes > Archaea > Methanobacteriota > Thermococcus)
Genes are placed on KEGG's reference pathway by orthology. The organism may not use every step.
Class: Metabolism > Metabolism of other amino acids

Reactions
  beta-Alanine <=> 3-Oxopropanoate. beta-Alanine + 2-Oxoglutarate <=> 3-Oxopropanoate + L-Glutamate (R00908, EC 2.6.1.19). Catalysed by 4-aminobutyrate aminotransferase: A7C91_04125.
  L-Aspartate => beta-Alanine. L-Aspartate <=> beta-Alanine + CO2 (R00489, EC 4.1.1.11). Catalysed by tyrosine decarboxylase / aspartate 1-decarboxylase: A7C91_03515.
